Tetrahydrofolate interconversion in Desulfovibrio legallii

Class: One-carbon metabolism. Proteins placed by automatic annotation (unreviewed entries).

Member: glycine hydroxymethyltransferase (EC 2.1.2.1). Genes: glyA (SAMN05192586_11119, A0A1G7NB62), glyA (EB812_01405, A0A6H3FCY3)
  (6R)-5,10-methylene-5,6,7,8-tetrahydrofolate + glycine + H2O = (6S)-5,6,7,8-tetrahydrofolate + L-serine [RHEA:15481]
Member: methylenetetrahydrofolate reductase (NADH) (EC 1.5.1.54); methylenetetrahydrofolate reductase [NAD(P)H] (EC 1.5.1.20). Genes: SAMN05192586_11423 (A0A1G7P3I2), EB812_03765 (A0A6H3FBT7)
  (6S)-5-methyl-5,6,7,8-tetrahydrofolate + NAD(+) = (6R)-5,10-methylene-5,6,7,8-tetrahydrofolate + NADH + H(+) [RHEA:19821]
Member: formate--tetrahydrofolate ligase (EC 6.3.4.3). Genes: fhs (SAMN05192586_104102, A0A1G7KGZ2), fhs (EB812_00895, A0A6H3FCG0)
  (6S)-5,6,7,8-tetrahydrofolate + formate + ATP = (6R)-10-formyltetrahydrofolate + ADP + phosphate [RHEA:20221]
Member: methylenetetrahydrofolate dehydrogenase (NADP(+)) (EC 1.5.1.5); methenyltetrahydrofolate cyclohydrolase (EC 3.5.4.9). Genes: folD (EB812_03915, A0A6H3F9U1)
  (6R)-5,10-methylene-5,6,7,8-tetrahydrofolate + NADP(+) = (6R)-5,10-methenyltetrahydrofolate + NADPH [RHEA:22812]
  (6R)-5,10-methenyltetrahydrofolate + H2O = (6R)-10-formyltetrahydrofolate + H(+) [RHEA:23700]
Member: methenyltetrahydrofolate cyclohydrolase (EC 3.5.4.9); methylenetetrahydrofolate dehydrogenase (NADP(+)) (EC 1.5.1.5). Genes: folD (SAMN05192586_11419, A0A1G7P2X2)
  (6R)-5,10-methenyltetrahydrofolate + H2O = (6R)-10-formyltetrahydrofolate + H(+) [RHEA:23700]
  (6R)-5,10-methylene-5,6,7,8-tetrahydrofolate + NADP(+) = (6R)-5,10-methenyltetrahydrofolate + NADPH [RHEA:22812]
